A KEGG organism pathway
Organism: Pontivivens ytuae (Prokaryotes > Bacteria > Alphaproteobacteria > Pontivivens)
The steps and any description are KEGG's general ones. This genome's genes are matched to them by orthology.

[Reactions]
- L-Aspartate => 4-Phospho-L-aspartate. ATP + L-Aspartate <=> ADP + 4-Phospho-L-aspartate (R00480, EC 2.7.2.4). Catalysed by aspartate kinase: I0K15_06235.
- Sulfate => Adenylyl sulfate. ATP + Sulfate <=> Diphosphate + Adenylyl sulfate (R00529, EC 2.7.7.4). Catalysed by sulfate adenylyltransferase: I0K15_03870.
- Pyruvate + L-Aspartate 4-semialdehyde => (2S,4S)-4-Hydroxy-2,3,4,5-tetrahydrodipicolinate. L-Aspartate 4-semialdehyde + Pyruvate <=> (2S,4S)-4-Hydroxy-2,3,4,5-tetrahydrodipicolinate + H2O (R10147, EC 4.3.3.7). Catalysed by 4-hydroxy-tetrahydrodipicolinate synthase: I0K15_12915.
- (2S,4S)-4-Hydroxy-2,3,4,5-tetrahydrodipicolinate => 2,3,4,5-Tetrahydrodipicolinate. 2,3,4,5-Tetrahydrodipicolinate + NAD+ + H2O <=> (2S,4S)-4-Hydroxy-2,3,4,5-tetrahydrodipicolinate + NADH + H+ (R04198, EC 1.17.1.8). Catalysed by 4-hydroxy-tetrahydrodipicolinate reductase: I0K15_12990.
- (2S,4S)-4-Hydroxy-2,3,4,5-tetrahydrodipicolinate => 2,3,4,5-Tetrahydrodipicolinate. 2,3,4,5-Tetrahydrodipicolinate + NADP+ + H2O <=> (2S,4S)-4-Hydroxy-2,3,4,5-tetrahydrodipicolinate + NADPH + H+ (R04199, EC 1.17.1.8). Catalysed by 4-hydroxy-tetrahydrodipicolinate reductase: I0K15_12990.

[Other genes on the map]
- I0K15_08020: aspartate-semialdehyde dehydrogenase [K00133; EC 1.2.1.11]

The pathway described above: Monobactam biosynthesis - Pontivivens ytuae
KEGG pathway poz00261
Class: Metabolism > Biosynthesis of other secondary metabolites
